Polyketide sugar unit biosynthesis - Fibrobacter succinogenes
KEGG pathway fsu00523
Organism: Fibrobacter succinogenes (Prokaryotes > Bacteria > Fibrobacterota > Fibrobacter)
Genes are placed on KEGG's reference pathway by orthology. The organism may not use every step.
Class: Metabolism > Metabolism of terpenoids and polyketides

[dTDP-L-Rha biosynthesis, Glc-1P => dTDP-L-Rha (module M00793, complete in this genome)]
1. D-Glucose 1-phosphate => dTDP-glucose. dTTP + D-Glucose 1-phosphate <=> Diphosphate + dTDP-glucose (R02328, EC 2.7.7.24). Catalysed by glucose-1-phosphate thymidylyltransferase: Fisuc_0779, Fisuc_0059.
2. dTDP-glucose => dTDP-4-oxo-6-deoxy-D-glucose. dTDP-glucose <=> dTDP-4-oxo-6-deoxy-D-glucose + H2O (R06513, EC 4.2.1.46). Catalysed by dTDP-glucose 4,6-dehydratase: Fisuc_0778, Fisuc_0990.
3. dTDP-4-oxo-6-deoxy-D-glucose <=> dTDP-4-dehydro-beta-L-rhamnose (R06514, EC 5.1.3.13). Catalysed by dTDP-4-dehydrorhamnose 3,5-epimerase: Fisuc_0777.
4. dTDP-4-dehydro-beta-L-rhamnose => dTDP-L-rhamnose. dTDP-L-rhamnose + NADP+ <=> dTDP-4-dehydro-beta-L-rhamnose + NADPH + H+ (R02777, EC 1.1.1.133). Catalysed by dTDP-4-dehydrorhamnose reductase: Fisuc_2320, Fisuc_1969, Fisuc_2682.

[Compounds on the reference map, across all species]
D-Glucose 1-phosphate; dTDP-4-dehydro-beta-L-rhamnose; dTDP-glucose; dTDP-6-deoxy-beta-L-talose; dTDP-L-rhamnose; dTDP-4-amino-4,6-dideoxy-D-glucose; dTDP-D-glucuronate; dTDP-3,4-dioxo-2,6-dideoxy-D-glucose; dTDP-D-fucose; dTDP-4-dimethylamino-4,6-dideoxy-5-C-methyl-D-allose; dTDP-4-oxo-5-C-methyl-L-rhamnose; dTDP-4-amino-4,6-dideoxy-5-C-methyl-D-allose; dTDP-4-oxo-6-deoxy-D-glucose; dTDP-3-oxo-6-deoxy-D-glucose; dTDP-3-oxo-4,6-dideoxy-D-glucose; dTDP-3-amino-3,4,6-trideoxy-D-glucose; dTDP-D-desosamine; dTDP-6-deoxy-D-allose; dTDP-3-methyl-4-oxo-2,6-dideoxy-L-allose; dTDP-L-mycarose; Maltol; dTDP-L-megosamine; dTDP-L-olivose; dTDP-L-oleandrose; dTDP-4-oxo-2,6-dideoxy-D-glucose; dTDP-3-amino-3,6-dideoxy-D-glucose; dTDP-4-oxo-6-deoxy-D-allose; dTDP-4-oxo-2,6-dideoxy-L-mannose; dTDP-4-oxo-2,6-dideoxy-D-allose; dTDP-D-mycaminose; dTDP-3-amino-2,3,6-trideoxy-4-keto-D-glucose; dTDP-5-dimethyl-L-lyxose; dTDP-3-oxo-2,6-dideoxy-D-glucose; dTDP-2,6-dideoxy-D-kanosamine; dTDP-D-angolosamine; dTDP-4-oxo-2,3,6-trideoxy-D-glucose; dTDP-4-amino-2,3,4,6-tetradeoxy-D-glucose; dTDP-D-forosamine; dTDP-3-methyl-4-oxo-2,6-dideoxy-D-glucose; dTDP-3-amino-3,6-dideoxy-alpha-D-galactopyranose; dTDP-3-dimethylamino-3,6-dideoxy-alpha-D-galactopyranose; dTDP-3-dehydro-6-deoxy-alpha-D-galactopyranose; dTDP-3-acetamido-3,6-dideoxy-alpha-D-galactopyranose; dTDP-alpha-D-fucofuranose; dTDP-3-O-methyl-4-oxo-2,6-dideoxy-L-mannose; dTDP-3-N,N-dimethylamino-2,3,6-trideoxy-4-keto-D-glucose; dTDP-3-N,N-dimethylamino-4-oxo-2,3,6-trideoxy-L-allose; dTDP-4-hydroxyamino-4,6-dideoxy-alpha-D-glucose; dTDP-4-deoxy-4-thio-alpha-D-digitoxose; dTDP-3-O-methyl-beta-L-rhamnose; dTDP-4-oxo-alpha-D-xylose; dTDP-4-oxo-2-deoxy-alpha-D-pentos-2-ene; dTDP-4-oxo-2-deoxy-beta-L-xylose; dTDP-4-amino-2,4-dideoxy-beta-L-xylose; dTDP-4-methylamino-2,4-dideoxy-beta-L-xylose; dTDP-4-ethylamino-3-O-methyl-2,4-dideoxy-L-threo-pentopyranose; dTDP-3-methyl-4-oxo-alpha-D-ribopyranose; dTDP-madurosamine

[Modules complete in this genome]
- dTDP-L-Rha biosynthesis, Glc-1P => dTDP-L-Rha (M00793)

[Related pathways]
- Novobiocin biosynthesis; Amino sugar and nucleotide sugar metabolism; Streptomycin biosynthesis
